# Starch and sucrose metabolism - Xenorhabdus griffiniae
KEGG pathway xgr00500
Organism: Xenorhabdus griffiniae (Prokaryotes > Bacteria > Enterobacteria > Xenorhabdus)
Genes are placed on KEGG's reference pathway by orthology. The organism may not use every step.
Only part of this genome's gene assignments is listed here.
Class: Metabolism > Carbohydrate metabolism

Glycogen degradation, glycogen => glucose-6P (module M00855, complete in this genome)
(1) Starch => D-Glucose 1-phosphate. Starch + Orthophosphate <=> Amylose + D-Glucose 1-phosphate (R02111, EC 2.4.1.1). Catalysed by glycogen phosphorylase: malP (QL128_01750); 4-alpha-glucanotransferase: malQ (QL128_01745); pullulanase: pulA (QL128_13445).
(2) D-Glucose 1-phosphate <=> D-Glucose 6-phosphate (R08639, EC 5.4.2.2). Catalysed by phosphoglucomutase: pgm (QL128_13455).

Further reactions
- D-Glucose 1-phosphate => UDP-glucose. UTP + D-Glucose 1-phosphate <=> Diphosphate + UDP-glucose (R00289, EC 2.7.7.9). Catalysed by UTP--glucose-1-phosphate uridylyltransferase: galU (QL128_09795).
- D-Glucose => D-Glucose 6-phosphate. ATP + D-Glucose <=> ADP + D-Glucose 6-phosphate (R00299, EC 2.7.1.2). Catalysed by glucokinase: glk (QL128_03500).
- D-Glucose 6-phosphate <=> D-Fructose 6-phosphate (R00771, EC 5.3.1.9). Catalysed by glucose-6-phosphate isomerase: pgi (QL128_03380).
- alpha,alpha'-Trehalose 6-phosphate => D-Glucose + D-Glucose 6-phosphate. H2O + alpha,alpha'-Trehalose 6-phosphate <=> D-Glucose + D-Glucose 6-phosphate (R00837, EC 3.2.1.93). Catalysed by trehalose-6-phosphate hydrolase: treC (QL128_00520).
- alpha,alpha-Trehalose => alpha,alpha'-Trehalose 6-phosphate. alpha,alpha-Trehalose + Protein N(pi)-phospho-L-histidine <=> alpha,alpha'-Trehalose 6-phosphate + Protein histidine (R02780, EC 2.7.1.201). Catalysed by sugar PTS system EIIA component: crr (QL128_06615); trehalose PTS system EIIBC or EIIBCA component: treB (QL128_00525).
- Cellobiose => 6-Phospho-beta-D-glucosyl-(1,4)-D-glucose. Protein N(pi)-phospho-L-histidine + Cellobiose <=> Protein histidine + 6-Phospho-beta-D-glucosyl-(1,4)-D-glucose (R11172, EC 2.7.1.205). Catalysed by cellobiose PTS system EIIA component: QL128_17295; cellobiose PTS system EIIB component: QL128_17275.
- 6-Phospho-beta-D-glucosyl-(1,4)-D-glucose => D-Glucose 6-phosphate + D-Glucose. 6-Phospho-beta-D-glucosyl-(1,4)-D-glucose + H2O <=> D-Glucose + D-Glucose 6-phosphate (R00839, EC 3.2.1.86). Catalysed by 6-phospho-beta-glucosidase: QL128_17300, ascB (QL128_17455).
- Maltose => Maltose 6'-phosphate. Protein N(pi)-phospho-L-histidine + Maltose <=> Protein histidine + Maltose 6'-phosphate (R04111, EC 2.7.1.208). Catalysed by sugar PTS system EIIA component: crr.
- Maltose => D-Glucose + Amylose. Amylose + n D-Glucose <=> n Maltose (R05196, EC 2.4.1.25). Catalysed by 4-alpha-glucanotransferase: malQ.
- D-Fructose => D-Fructose 6-phosphate. ATP + D-Fructose <=> ADP + D-Fructose 6-phosphate (R00760, EC 2.7.1.4). Catalysed by fructokinase: mak (QL128_17170).

Modules complete in this genome
- Glycogen degradation, glycogen => glucose-6P (M00855)
